Menaquinone biosynthesis in Stakelama sediminis

Class: Quinol/quinone metabolism. Proteins placed by automatic annotation (unreviewed entries).

Sub-pathway: menaquinol from 1,4-dihydroxy-2-naphthoate
Step 2 of 2: demethylmenaquinone methyltransferase (EC 2.1.1.163); 2-methoxy-6-polyprenyl-1,4-benzoquinol methylase (EC 2.1.1.201). Genes: ubiE (FHR23_000244, A0A840YUV1)
  a 2-demethylmenaquinol + S-adenosyl-L-methionine = a menaquinol + S-adenosyl-L-homocysteine + H(+) [RHEA:42640]
  a 2-methoxy-6-(all-trans-polyprenyl)benzene-1,4-diol + S-adenosyl-L-methionine = a 5-methoxy-2-methyl-3-(all-trans-polyprenyl)benzene-1,4-diol + S-adenosyl-L-homocysteine + H(+) [RHEA:28286]
